Organism: Cyanidioschyzon merolae
Source: MapMan bin assignment (Mercator4 X4, Ensembl Plants 39)

Genes assigned to this bin (1):
- CYME_CMG018C (nitrate transporter)

MapMan bin: Nutrient uptake > nitrogen assimilation > nitrate uptake system > NRT2 nitrate transporter
Identifier: 25.1.3.1
Parent bin: Nutrient uptake > nitrogen assimilation > nitrate uptake system
